# Cucsa.362840 targets

Organism: Cucumis sativus
Source: PlantRegMap
Method: promoter scan with the factor's binding motif, no further support

Genes with the motif in their promoter (1077):
Cucsa.365780, Cucsa.048480, Cucsa.145050, Cucsa.108150, Cucsa.126670, Cucsa.362510, Cucsa.192160, Cucsa.163250, Cucsa.384710, Cucsa.119040, Cucsa.327780, Cucsa.238290, Cucsa.378620, Cucsa.361140, Cucsa.363940, Cucsa.336430, Cucsa.399780, Cucsa.282690, Cucsa.147780, Cucsa.238210, Cucsa.339490, Cucsa.341870, Cucsa.303230, Cucsa.053470, Cucsa.177410,
Cucsa.107780, Cucsa.054230, Cucsa.152150, Cucsa.100260, Cucsa.306930, Cucsa.201360, Cucsa.121740, Cucsa.123950, Cucsa.339520, Cucsa.077010, Cucsa.075840, Cucsa.116990, Cucsa.176680, Cucsa.259910, Cucsa.053560, Cucsa.228370, Cucsa.165010, Cucsa.177030, Cucsa.121580, Cucsa.198600, Cucsa.258700, Cucsa.385910, Cucsa.150330, Cucsa.386670, Cucsa.031920,
Cucsa.198560, Cucsa.250290, Cucsa.219330, Cucsa.241560, Cucsa.343070, Cucsa.136640, Cucsa.050820, Cucsa.166330, Cucsa.282040, Cucsa.363250, Cucsa.273670, Cucsa.090610, Cucsa.104090, Cucsa.257980, Cucsa.252830, Cucsa.284790, Cucsa.096800, Cucsa.017770, Cucsa.247040, Cucsa.088960, Cucsa.254190, Cucsa.241600, Cucsa.356230, Cucsa.303650, Cucsa.043590,
Cucsa.185630, Cucsa.274390, Cucsa.095030, Cucsa.284780, Cucsa.127020, Cucsa.280900, Cucsa.066430, Cucsa.059790, Cucsa.114930, Cucsa.272060, Cucsa.272210, Cucsa.367280, Cucsa.130630, Cucsa.192280, Cucsa.363650, Cucsa.076990, Cucsa.118510, Cucsa.382210, Cucsa.160080, Cucsa.125420, Cucsa.038860, Cucsa.153490, Cucsa.093840, Cucsa.100900, Cucsa.273570,
Cucsa.321960, Cucsa.043130, Cucsa.112590, Cucsa.260980, Cucsa.104520, Cucsa.140630, Cucsa.018340, Cucsa.158410, Cucsa.280810, Cucsa.244430, Cucsa.075730, Cucsa.104360, Cucsa.235550, Cucsa.130610, Cucsa.009180, Cucsa.176170, Cucsa.177040, Cucsa.011490, Cucsa.250490, Cucsa.148320, Cucsa.139560, Cucsa.149940, Cucsa.124780, Cucsa.340140, Cucsa.047940,
Cucsa.162120, Cucsa.319870, Cucsa.096780, Cucsa.112920, Cucsa.105540, Cucsa.079450, Cucsa.116360, Cucsa.366770, Cucsa.058730, Cucsa.050260, Cucsa.139290, Cucsa.205340, Cucsa.032760, Cucsa.123530, Cucsa.284920, Cucsa.370330, Cucsa.198280, Cucsa.322480, Cucsa.043410, Cucsa.360990, Cucsa.060630, Cucsa.180690, Cucsa.378720, Cucsa.341070, Cucsa.205470,
Cucsa.191200, Cucsa.322460, Cucsa.162090, Cucsa.088670, Cucsa.340390, Cucsa.334680, Cucsa.259380, Cucsa.050520, Cucsa.129570, Cucsa.031560, Cucsa.271070, Cucsa.284870, Cucsa.236930, Cucsa.105210, Cucsa.341970, Cucsa.156940, Cucsa.245300, Cucsa.263420, Cucsa.079900, Cucsa.283790, Cucsa.095070, Cucsa.038080, Cucsa.245370, Cucsa.125040, Cucsa.079200,
Cucsa.252740, Cucsa.124770, Cucsa.259790, Cucsa.337650, Cucsa.139050, Cucsa.086880, Cucsa.142390, Cucsa.397290, Cucsa.175420, Cucsa.196500, Cucsa.365420, Cucsa.312130, Cucsa.277760, Cucsa.236910, Cucsa.143770, Cucsa.053270, Cucsa.251810, Cucsa.142680, Cucsa.116210, Cucsa.094640, Cucsa.337430, Cucsa.157400, Cucsa.140430, Cucsa.307540, Cucsa.144650,
Cucsa.133360, Cucsa.355700, Cucsa.198180, Cucsa.184320, Cucsa.103370, Cucsa.050020, Cucsa.048230, Cucsa.348610, Cucsa.067600, Cucsa.310510, Cucsa.094370, Cucsa.267080, Cucsa.213610, Cucsa.043620, Cucsa.377330, Cucsa.044630, Cucsa.046570, Cucsa.121080, Cucsa.325270, Cucsa.311130, Cucsa.018020, Cucsa.108820, Cucsa.059770, Cucsa.283090, Cucsa.123970,
Cucsa.275450, Cucsa.249980, Cucsa.163070, Cucsa.113250, Cucsa.102260, Cucsa.231950, Cucsa.378660, Cucsa.104170, Cucsa.141980, Cucsa.391910, Cucsa.244280, Cucsa.365790, Cucsa.095260, Cucsa.284880, Cucsa.144370, Cucsa.364430, Cucsa.245440, Cucsa.219890, Cucsa.241910, Cucsa.385840, Cucsa.107140, Cucsa.122010, Cucsa.111160, Cucsa.207400, Cucsa.107060,
Cucsa.099330, Cucsa.273130, Cucsa.166140, Cucsa.310930, Cucsa.299790, Cucsa.130830, Cucsa.129460, Cucsa.166800, Cucsa.077470, Cucsa.141990, Cucsa.203600, Cucsa.302320, Cucsa.322530, Cucsa.147860, Cucsa.211400, Cucsa.254640, Cucsa.320630, Cucsa.256540, Cucsa.394820, Cucsa.241440, Cucsa.241110, Cucsa.225270, Cucsa.245840, Cucsa.140340, Cucsa.120810,
Cucsa.271850, Cucsa.252320, Cucsa.385990, Cucsa.096090, Cucsa.049990, Cucsa.048140, Cucsa.213580, Cucsa.116700, Cucsa.044490, Cucsa.386830, Cucsa.285340, Cucsa.261770, Cucsa.095160, Cucsa.043220, Cucsa.366640, Cucsa.010980, Cucsa.072610, Cucsa.114270, Cucsa.311230, Cucsa.095910, Cucsa.130230, Cucsa.126420, Cucsa.088010, Cucsa.354360, Cucsa.045830,
Cucsa.320400, Cucsa.069150, Cucsa.161600, Cucsa.362840, Cucsa.148240, Cucsa.206810, Cucsa.234280, Cucsa.065640, Cucsa.366930, Cucsa.359580, Cucsa.252440, Cucsa.363380, Cucsa.219640, Cucsa.271190, Cucsa.090170, Cucsa.212650, Cucsa.129050, Cucsa.306980, Cucsa.298360, Cucsa.218790, Cucsa.313140, Cucsa.006210, Cucsa.323250, Cucsa.107000, Cucsa.374680,
Cucsa.257180, Cucsa.322960, Cucsa.232440, Cucsa.394790, Cucsa.357410, Cucsa.395320, Cucsa.118630, Cucsa.176740, Cucsa.086750, Cucsa.163640, Cucsa.192520, Cucsa.379840, Cucsa.383910, Cucsa.067110, Cucsa.245630, Cucsa.023960, Cucsa.254530, Cucsa.239860, Cucsa.029900, Cucsa.174470, Cucsa.067070, Cucsa.155230, Cucsa.167820, Cucsa.131890, Cucsa.241730,
Cucsa.197550, Cucsa.200420, Cucsa.223220, Cucsa.005140, Cucsa.284420, Cucsa.049000, Cucsa.383860, Cucsa.338390, Cucsa.282970, Cucsa.073070, Cucsa.136500, Cucsa.342330, Cucsa.067630, Cucsa.322740, Cucsa.312180, Cucsa.364900, Cucsa.041500, Cucsa.093900, Cucsa.321490, Cucsa.138960, Cucsa.282930, Cucsa.353210, Cucsa.258920, Cucsa.193250, Cucsa.290460,
Cucsa.298410, Cucsa.024090, Cucsa.300080, Cucsa.058520, Cucsa.103380, Cucsa.096910, Cucsa.232390, Cucsa.146840, Cucsa.398140, Cucsa.088400, Cucsa.167070, Cucsa.232700, Cucsa.104330, Cucsa.275700, Cucsa.105580, Cucsa.311080, Cucsa.057820, Cucsa.108160, Cucsa.205540, Cucsa.232600, Cucsa.311240, Cucsa.345320, Cucsa.355650, Cucsa.352540, Cucsa.213110,
Cucsa.378680, Cucsa.271130, Cucsa.352310, Cucsa.256310, Cucsa.266330, Cucsa.093810, Cucsa.178660, Cucsa.132690, Cucsa.245860, Cucsa.142430, Cucsa.263480, Cucsa.300580, Cucsa.214060, Cucsa.185610, Cucsa.241740, Cucsa.016380, Cucsa.130310, Cucsa.322130, Cucsa.340800, Cucsa.307430, Cucsa.164290, Cucsa.286140, Cucsa.273680, Cucsa.083600, Cucsa.100380,
Cucsa.238490, Cucsa.235570, Cucsa.258320, Cucsa.002550, Cucsa.241960, Cucsa.336880, Cucsa.316110, Cucsa.011800, Cucsa.096990, Cucsa.202100, Cucsa.237820, Cucsa.273470, Cucsa.111710, Cucsa.333420, Cucsa.106490, Cucsa.272320, Cucsa.091080, Cucsa.285200, Cucsa.232510, Cucsa.388280, Cucsa.327720, Cucsa.391850, Cucsa.098310, Cucsa.136650, Cucsa.119940,
Cucsa.119220, Cucsa.349290, Cucsa.101910, Cucsa.050250, Cucsa.280450, Cucsa.258830, Cucsa.166190, Cucsa.235770, Cucsa.100140, Cucsa.157430, Cucsa.200140, Cucsa.074810, Cucsa.027390, Cucsa.275850, Cucsa.303430, Cucsa.175650, Cucsa.366550, Cucsa.310990, Cucsa.256110, Cucsa.147560, Cucsa.078840, Cucsa.218570, Cucsa.130740, Cucsa.142440, Cucsa.240730,
Cucsa.105520, Cucsa.238440, Cucsa.049930, Cucsa.174580, Cucsa.352580, Cucsa.220240, Cucsa.085920, Cucsa.130220, Cucsa.249860, Cucsa.200010, Cucsa.375260, Cucsa.234260, Cucsa.201190, Cucsa.257580, Cucsa.124960, Cucsa.360630, Cucsa.359140, Cucsa.172480, Cucsa.043090, Cucsa.075520, Cucsa.374690, Cucsa.268950, Cucsa.352440, Cucsa.088310, Cucsa.298570,
Cucsa.058830, Cucsa.151610, Cucsa.319480, Cucsa.032240, Cucsa.113460, Cucsa.164930, Cucsa.215300, Cucsa.072830, Cucsa.071060, Cucsa.372760, Cucsa.320860, Cucsa.088700, Cucsa.078770, Cucsa.092520, Cucsa.242630, Cucsa.200260, Cucsa.363590, Cucsa.258560, Cucsa.000280, Cucsa.099780, Cucsa.111440, Cucsa.341550, Cucsa.032500, Cucsa.126480, Cucsa.308090,
Cucsa.011970, Cucsa.281910, Cucsa.308470, Cucsa.311570, Cucsa.045060, Cucsa.342640, Cucsa.385070, Cucsa.067270, Cucsa.166150, Cucsa.118420, Cucsa.091660, Cucsa.119500, Cucsa.107110, Cucsa.362870, Cucsa.083250, Cucsa.331020, Cucsa.134820, Cucsa.144190, Cucsa.116980, Cucsa.142130, Cucsa.151640, Cucsa.304230, Cucsa.126700, Cucsa.273390, Cucsa.326080,
Cucsa.394470, Cucsa.257430, Cucsa.397270, Cucsa.396050, Cucsa.197620, Cucsa.052690, Cucsa.125550, Cucsa.099120, Cucsa.041640, Cucsa.236150, Cucsa.326120, Cucsa.086370, Cucsa.159790, Cucsa.094100, Cucsa.319740, Cucsa.212700, Cucsa.118680, Cucsa.161160, Cucsa.005270, Cucsa.198520, Cucsa.122830, Cucsa.099940, Cucsa.187470, Cucsa.387980, Cucsa.192630,
Cucsa.109660, Cucsa.129630, Cucsa.044930, Cucsa.035240, Cucsa.047800, Cucsa.239340, Cucsa.154480, Cucsa.020790, Cucsa.109680, Cucsa.175550, Cucsa.244510, Cucsa.323240, Cucsa.271550, Cucsa.250510, Cucsa.162760, Cucsa.104190, Cucsa.303240, Cucsa.244650, Cucsa.170720, Cucsa.185090, Cucsa.012080, Cucsa.271530, Cucsa.077890, Cucsa.298420, Cucsa.120930,
Cucsa.207250, Cucsa.394980, Cucsa.370500, Cucsa.339800, Cucsa.122820, Cucsa.358660, Cucsa.122270, Cucsa.339060, Cucsa.083560, Cucsa.337380, Cucsa.201320, Cucsa.154560, Cucsa.319610, Cucsa.086950, Cucsa.241550, Cucsa.253420, Cucsa.192500, Cucsa.040390, Cucsa.195130, Cucsa.397320, Cucsa.088630, Cucsa.145320, Cucsa.395520, Cucsa.273460, Cucsa.313940,
Cucsa.077910, Cucsa.201920, Cucsa.183400, Cucsa.149980, Cucsa.046900, Cucsa.242670, Cucsa.377820, Cucsa.084280, Cucsa.067620, Cucsa.385310, Cucsa.056210, Cucsa.373430, Cucsa.280990, Cucsa.218430, Cucsa.148180, Cucsa.219870, Cucsa.385670, Cucsa.153090, Cucsa.116610, Cucsa.137530, Cucsa.284470, Cucsa.236960, Cucsa.047190, Cucsa.162270, Cucsa.185690,
Cucsa.255160, Cucsa.321690, Cucsa.245700, Cucsa.245930, Cucsa.341290, Cucsa.149720, Cucsa.370430, Cucsa.007840, Cucsa.242500, Cucsa.056190, Cucsa.367050, Cucsa.272590, Cucsa.181790, Cucsa.019380, Cucsa.322450, Cucsa.058250, Cucsa.192400, Cucsa.066750, Cucsa.089370, Cucsa.175690, Cucsa.043380, Cucsa.047300, Cucsa.218820, Cucsa.353130, Cucsa.118360,
Cucsa.219050, Cucsa.162780, Cucsa.256870, Cucsa.364800, Cucsa.123350, Cucsa.377930, Cucsa.319380, Cucsa.374100, Cucsa.286420, Cucsa.307440, Cucsa.174450, Cucsa.159820, Cucsa.308160, Cucsa.175720, Cucsa.254170, Cucsa.010840, Cucsa.205240, Cucsa.130650, Cucsa.251350, Cucsa.104060, Cucsa.207290, Cucsa.177170, Cucsa.249960, Cucsa.117140, Cucsa.101770,
Cucsa.253170, Cucsa.182640, Cucsa.119670, Cucsa.173200, Cucsa.042080, Cucsa.255540, Cucsa.156390, Cucsa.162580, Cucsa.273540, Cucsa.341180, Cucsa.174380, Cucsa.388750, Cucsa.043120, Cucsa.034750, Cucsa.368620.2, Cucsa.328130, Cucsa.089490, Cucsa.185870, Cucsa.135830, Cucsa.360670, Cucsa.264000, Cucsa.107770, Cucsa.368470, Cucsa.033860, Cucsa.097780,
Cucsa.258910, Cucsa.181440, Cucsa.197460, Cucsa.271580, Cucsa.272010, Cucsa.124100, Cucsa.254410, Cucsa.348660, Cucsa.109570, Cucsa.104530, Cucsa.075050, Cucsa.368920, Cucsa.129350, Cucsa.252560, Cucsa.310130, Cucsa.055910, Cucsa.365800, Cucsa.114700, Cucsa.258850, Cucsa.043760, Cucsa.253850, Cucsa.232120, Cucsa.257960, Cucsa.142830, Cucsa.264530,
Cucsa.056260, Cucsa.342700, Cucsa.174360, Cucsa.095430, Cucsa.394880, Cucsa.048770, Cucsa.254130, Cucsa.301900, Cucsa.272110, Cucsa.178330, Cucsa.245720, Cucsa.259980, Cucsa.143250, Cucsa.078760, Cucsa.255920, Cucsa.169980, Cucsa.198800, Cucsa.128830, Cucsa.055890, Cucsa.004650, Cucsa.176360, Cucsa.156080, Cucsa.112600, Cucsa.348860, Cucsa.043100,
Cucsa.193000, Cucsa.073130, Cucsa.058390, Cucsa.283510, Cucsa.282940, Cucsa.043940, Cucsa.288740, Cucsa.017260, Cucsa.185580, Cucsa.058470, Cucsa.148120, Cucsa.043550, Cucsa.232060, Cucsa.100350, Cucsa.385260, Cucsa.084550, Cucsa.162420, Cucsa.108580, Cucsa.184340, Cucsa.366480, Cucsa.096200, Cucsa.120620, Cucsa.226920, Cucsa.056240, Cucsa.258760,
Cucsa.239270, Cucsa.009260, Cucsa.288580, Cucsa.100840, Cucsa.338740, Cucsa.284070, Cucsa.311630, Cucsa.058920, Cucsa.359700, Cucsa.234120, Cucsa.109330, Cucsa.212440, Cucsa.089070, Cucsa.254590, Cucsa.334190, Cucsa.285090, Cucsa.148640, Cucsa.099270, Cucsa.160220, Cucsa.099690, Cucsa.194070, Cucsa.108500, Cucsa.291780, Cucsa.283130, Cucsa.075490,
Cucsa.341660, Cucsa.180600, Cucsa.103580, Cucsa.150220, Cucsa.327130, Cucsa.286230, Cucsa.362380, Cucsa.160050, Cucsa.148110, Cucsa.383830, Cucsa.090130, Cucsa.095560, Cucsa.188140, Cucsa.058850, Cucsa.167170, Cucsa.135890, Cucsa.128070, Cucsa.205170, Cucsa.149820, Cucsa.120670, Cucsa.127570, Cucsa.383480, Cucsa.194040, Cucsa.169860, Cucsa.321540,
Cucsa.311350, Cucsa.364730, Cucsa.282880, Cucsa.232180, Cucsa.304170, Cucsa.044960, Cucsa.226670, Cucsa.361610, Cucsa.000250, Cucsa.130280, Cucsa.040650, Cucsa.098320, Cucsa.132730, Cucsa.033640, Cucsa.126860, Cucsa.116540, Cucsa.121940, Cucsa.011360, Cucsa.053940, Cucsa.259570, Cucsa.236940, Cucsa.321220, Cucsa.132470, Cucsa.065670, Cucsa.284560,
Cucsa.184450, Cucsa.341780, Cucsa.382190, Cucsa.151770, Cucsa.091200, Cucsa.147000, Cucsa.205090, Cucsa.241540, Cucsa.244550, Cucsa.114840, Cucsa.012670, Cucsa.122080, Cucsa.385780, Cucsa.168290, Cucsa.395890, Cucsa.234240, Cucsa.139730, Cucsa.012010, Cucsa.310840, Cucsa.167390, Cucsa.239720, Cucsa.089790, Cucsa.181470, Cucsa.378410, Cucsa.102660,
Cucsa.097090, Cucsa.393860, Cucsa.356300, Cucsa.241380, Cucsa.047020, Cucsa.049080, Cucsa.232340, Cucsa.162100, Cucsa.056050, Cucsa.343130, Cucsa.154530, Cucsa.090080, Cucsa.143260, Cucsa.161280, Cucsa.302730, Cucsa.341060, Cucsa.241660, Cucsa.251240, Cucsa.365580, Cucsa.019660, Cucsa.248890, Cucsa.363790, Cucsa.144330, Cucsa.338560, Cucsa.259730,
Cucsa.206400, Cucsa.097200, Cucsa.178360, Cucsa.212000, Cucsa.133150, Cucsa.357480, Cucsa.058430, Cucsa.132410, Cucsa.124280, Cucsa.284630, Cucsa.271940, Cucsa.147840, Cucsa.104660, Cucsa.284130, Cucsa.213660, Cucsa.258070, Cucsa.052720, Cucsa.149610, Cucsa.040110, Cucsa.176610, Cucsa.272030, Cucsa.170730, Cucsa.285020, Cucsa.308480, Cucsa.334600,
Cucsa.252520, Cucsa.207630, Cucsa.157040, Cucsa.155480, Cucsa.007350, Cucsa.257720, Cucsa.018330, Cucsa.375290, Cucsa.009270, Cucsa.078030, Cucsa.158980, Cucsa.193660, Cucsa.148280, Cucsa.191000, Cucsa.318520, Cucsa.133430, Cucsa.325900, Cucsa.069440, Cucsa.068510, Cucsa.308970, Cucsa.252950, Cucsa.286460, Cucsa.081220, Cucsa.063780, Cucsa.384730,
Cucsa.311990, Cucsa.239500, Cucsa.130250, Cucsa.157530, Cucsa.144290, Cucsa.366490, Cucsa.299650, Cucsa.095630, Cucsa.104200, Cucsa.129060, Cucsa.362930, Cucsa.282920, Cucsa.142890, Cucsa.267030, Cucsa.295090, Cucsa.198330, Cucsa.288980, Cucsa.062930, Cucsa.222820, Cucsa.280570, Cucsa.241640, Cucsa.313090, Cucsa.313470, Cucsa.005340, Cucsa.256910,
Cucsa.265890, Cucsa.134810, Cucsa.212640, Cucsa.338770, Cucsa.063670, Cucsa.040680, Cucsa.245820, Cucsa.366600, Cucsa.328210, Cucsa.210580, Cucsa.167180, Cucsa.046990, Cucsa.259150, Cucsa.102800, Cucsa.126680, Cucsa.158260, Cucsa.087750, Cucsa.255820, Cucsa.137490, Cucsa.180660, Cucsa.241350, Cucsa.047720.1, Cucsa.137560, Cucsa.044090, Cucsa.083170,
Cucsa.299640, Cucsa.299450, Cucsa.352210, Cucsa.341640, Cucsa.198190, Cucsa.090460, Cucsa.322040, Cucsa.303530, Cucsa.295150, Cucsa.011320, Cucsa.002270, Cucsa.164920, Cucsa.340410, Cucsa.090980, Cucsa.304220, Cucsa.385800, Cucsa.181150, Cucsa.245620, Cucsa.257970, Cucsa.242170, Cucsa.197040, Cucsa.158880, Cucsa.365020, Cucsa.151360, Cucsa.305380,
Cucsa.213650, Cucsa.303370, Cucsa.024070, Cucsa.198830, Cucsa.221810, Cucsa.097860, Cucsa.339130, Cucsa.205310, Cucsa.014500, Cucsa.192150, Cucsa.160320, Cucsa.177240, Cucsa.218720, Cucsa.254200, Cucsa.242010, Cucsa.256350, Cucsa.316070, Cucsa.014020, Cucsa.293990, Cucsa.156040, Cucsa.155260, Cucsa.033050, Cucsa.254930, Cucsa.147920, Cucsa.176430,
Cucsa.280190, Cucsa.242590
